EMBL GEMs Geobacter metallireducens GS 15: Valine, leucine, and isoleucine metabolism
Organism: Geobacter metallireducens GS 15
15 reactions and 10 genes.
The model file names no subsystems; reactions are grouped by the subsystem or pathway that their identifiers have in BiGG, VMH, KEGG or MetaCyc, so a group may be only a fragment of its pathway.

reaction | equation | compartment | EC | gene rule | PMID
Acetolactate synthase | H+ + 2 Pyruvate -> (S)-2-Acetolactate + CO2 | cytosol | 2.2.1.6 | WP_004512106.1 and WP_004512107.1 | -
Ketol-acid reductoisomerase (2,3-dihydroxy-3-methylbutanoate) | (R)-2,3-Dihydroxy-3-methylbutanoate + NADP+ <-> (S)-2-Acetolactate + H+ + NADPH | cytosol | 1.1.1.86 | WP_004512105.1 | -
Dihydroxy-acid dehydratase (2,3-dihydroxy-3-methylbutanoate) | (R)-2,3-Dihydroxy-3-methylbutanoate -> 3-Methyl-2-oxobutanoate + H2O | cytosol | 4.2.1.9 | WP_004512108.1 | -
2-isopropylmalate synthase | 3-Methyl-2-oxobutanoate + Acetyl-CoA + H2O -> 3-Carboxy-3-hydroxy-4-methylpentanoate + CoA + H+ | cytosol | 2.3.3.13 | WP_004512102.1 | -
2-isopropylmalate hydratase | 2-Isopropylmaleate + H2O <-> 3-Carboxy-3-hydroxy-4-methylpentanoate | cytosol | 4.2.1.33 | WP_004512098.1 and WP_004512099.1 | -
Valine transaminase | 2-Oxoglutarate + L-Valine <-> 3-Methyl-2-oxobutanoate + L-Glutamate | cytosol | 2.6.1.6 | WP_004514563.1 | -
Isoleucine transaminase | 2-Oxoglutarate + L-Isoleucine <-> (S)-3-Methyl-2-oxopentanoate + L-Glutamate | cytosol | 2.6.1.42 | WP_004514563.1 | -
Leucine transaminase | 2-Oxoglutarate + L-Leucine <-> 4-Methyl-2-oxopentanoate + L-Glutamate | cytosol | 2.6.1.67 | WP_004514563.1 | -
3-isopropylmalate dehydrogenase | 3-Carboxy-2-hydroxy-4-methylpentanoate + NAD+ -> 3-Carboxy-4-methyl-2-oxopentanoate + H+ + NADH | cytosol | 1.1.1.85 | WP_004514732.1 | -
2-Oxo-4-methyl-3-carboxypentanoate decarboxylation | 3-Carboxy-4-methyl-2-oxopentanoate + H+ -> 4-Methyl-2-oxopentanoate + CO2 | cytosol | 1.1.1.85 | none (spontaneous) | -
3-isopropylmalate dehydratase | 3-Carboxy-2-hydroxy-4-methylpentanoate <-> 2-Isopropylmaleate + H2O | cytosol | 4.2.1.33 | WP_004512098.1 and WP_004512099.1 | -
L-threonine deaminase | L-Threonine -> 2-Oxobutanoate + Ammonium | cytosol | 4.3.1.19 | WP_004513631.1 | -
2-aceto-2-hydroxybutanoate synthase | 2-Oxobutanoate + H+ + Pyruvate -> (S)-2-Aceto-2-hydroxybutanoate + CO2 | cytosol | 2.2.1.6 | WP_004512106.1 and WP_004512107.1 | -
Ketol-acid reductoisomerase (2-Acetolactate) | (S)-2-Aceto-2-hydroxybutanoate + H+ + NADPH <-> (R)-2,3-Dihydroxy-3-methylpentanoate + NADP+ | cytosol | 1.1.1.86 | WP_004512105.1 | -
Dihydroxy-acid dehydratase (2,3-dihydroxy-3-methylpentanoate) | (R)-2,3-Dihydroxy-3-methylpentanoate -> (S)-3-Methyl-2-oxopentanoate + H2O | cytosol | 4.2.1.9 | WP_004512108.1 | -

Genes: WP_004512106.1, WP_004512107.1, WP_004512108.1, WP_004514563.1, WP_004514732.1, WP_004512098.1, WP_004512099.1, WP_004512102.1, WP_004512105.1, WP_004513631.1